A KEGG organism pathway
Organism: Desulfofustis limnaeus (Prokaryotes > Bacteria > Thermodesulfobacteriota > Desulfofustis)
The steps and any description are KEGG's general ones. This genome's genes are matched to them by orthology.

Genes:
  DPPLL_23810: hypothetical protein [K08300; EC 3.1.26.12]
  rhlB (DPPLL_33560): ATP-dependent RNA helicase RhlB [K03732; EC 5.6.2.7]
  eno_1 (DPPLL_00770): enolase [K01689; EC 4.2.1.11]
  eno_2 (DPPLL_28470): enolase [K01689; EC 4.2.1.11]
  pnp (DPPLL_21500): polyribonucleotide nucleotidyltransferase [K00962; EC 2.7.7.8]
  rhlE-2 (DPPLL_09810): ATP-dependent RNA helicase RhlE [K11927; EC 5.6.2.7]
  rnr (DPPLL_24410): ribonuclease R [K12573; EC 3.1.13.1]
  recQ (DPPLL_08400): ATP-dependent DNA helicase RecQ [K03654; EC 5.6.2.4]
  rho (DPPLL_18950): transcription termination factor Rho [K03628]
  rny (DPPLL_07830): ribonuclease Y [K18682; EC 3.1.-.-]
  dnaK (DPPLL_21970): chaperone protein DnaK [K04043]
  groL (DPPLL_30130): 60 kDa chaperonin [K04077; EC 5.6.1.7]
  ppk (DPPLL_33110): polyphosphate kinase [K00937; EC 2.7.4.1]
  DPPLL_19260: polyphosphate kinase 2 [K22468; EC 2.7.4.34]
  DPPLL_37440: hypothetical protein [K00970; EC 2.7.7.19]

Name of this pathway: RNA degradation - Desulfofustis limnaeus
KEGG pathway dlm03018
Class: Genetic Information Processing > Folding, sorting and degradation
